L-alanine degradation via transaminase pathway in Pocillopora damicornis

Class: Amino-acid degradation. Proteins placed by automatic annotation (unreviewed entries).

Sub-pathway: pyruvate from L-alanine
Step 1 of 1: alanine transaminase (EC 2.6.1.2). Genes: pdam_00017675 (A0A3M6THP0), pdam_00024921 (A0A3M6U3W8), pdam_00024641 (A0A3M6V608), pdam_00024640 (A0A3M6V651)
  L-alanine + 2-oxoglutarate = pyruvate + L-glutamate [RHEA:19453]
